Organism: Paenibacillus macerans. Proteins placed by automatic annotation (unreviewed entries).

Sub-pathway: D-glyceraldehyde 3-phosphate and glycerone phosphate from D-glucose
Step 2 of 4: glucose-6-phosphate isomerase (EC 5.3.1.9). Genes: pgi (DJ90_3481, A0A090ZCI8)
  alpha-D-glucose 6-phosphate = beta-D-fructose 6-phosphate [RHEA:11816]
Step 3 of 4: 6-phosphofructokinase (EC 2.7.1.11). Genes: pfkA (DJ90_4281, A0A090YKC5)
  beta-D-fructose 6-phosphate + ATP = beta-D-fructose 1,6-bisphosphate + ADP + H(+) [RHEA:16109]

Sub-pathway: D-glyceraldehyde 3-phosphate from glycerone phosphate
Step 1 of 1: triose-phosphate isomerase (EC 5.3.1.1). Genes: tpiA (DJ90_4859, A0A090Y3Z9)
  D-glyceraldehyde 3-phosphate = dihydroxyacetone phosphate [RHEA:18585]

Sub-pathway: pyruvate from D-glyceraldehyde 3-phosphate
Step 2 of 5: phosphoglycerate kinase (EC 2.7.2.3). Genes: pgk (DJ90_4860, A0A090Y3Y9)
  (2R)-3-phosphoglycerate + ATP = (2R)-3-phospho-glyceroyl phosphate + ADP [RHEA:14801]
Step 3 of 5: phosphoglycerate mutase (2,3-diphosphoglycerate-dependent) (EC 5.4.2.11); phosphoglycerate mutase (2,3-diphosphoglycerate-independent) (EC 5.4.2.12). Genes: gpmI (DJ90_4858, A0A090YN27), gpmA (DJ90_6052, A0A090ZF34)
  (2R)-2-phosphoglycerate = (2R)-3-phosphoglycerate [RHEA:15901]
Step 4 of 5: phosphopyruvate hydratase (EC 4.2.1.11). Genes: eno (DJ90_4857, A0A090Y4U5)
  (2R)-2-phosphoglycerate = phosphoenolpyruvate + H2O [RHEA:10164]
Step 5 of 5: pyruvate kinase (EC 2.7.1.40). Genes: pyk (DJ90_5201, A0A090XFK5), pyk (DJ90_4394, A0A090Z1R9)
  pyruvate + ATP = phosphoenolpyruvate + ADP + H(+) [RHEA:18157]

Pathway: glycolysis (carbohydrate degradation) in Paenibacillus macerans.
